Organism: Aquilegia oxysepala
Source: MapMan bin assignment (PLAZA 5.0)

Genes assigned to this bin (1):
- Aqoxy5G02315

MapMan bin: Photosynthesis > photophosphorylation > photosystem I > PS-I complex > component PsaN
Identifier: 1.1.4.2.14
Parent bin: Photosynthesis > photophosphorylation > photosystem I > PS-I complex
